L-arginine degradation via ADI pathway in Brucella anthropi ATCC 49188

Class: Amino-acid degradation. Proteins placed by automatic annotation (unreviewed entries).

Sub-pathway: carbamoyl phosphate from L-arginine
Step 1 of 2: arginine deiminase (EC 3.5.3.6). Genes: arcA (Oant_4646, A6X863)
  L-arginine + H2O = L-citrulline + NH4(+) [RHEA:19597]
